Organism: Homo sapiens
Category: Metabolite Pathway / Metabolic

Summary
4-Methylhexanoylcarnitine is an acylcarnitine. The general role of acylcarnitines is to transport acyl-groups, organic acids and fatty acids, from the cytoplasm into the mitochondria so that they can be broken down to produce energy. As part of this process, 4-methylhexanoic acid is first transported into the cell via the long-chain fatty acid transport protein 1 (FATP1). Once inside the cell it undergoes a reaction to form an acyl-CoA derivative called 4-methylhexanoyl-CoA. This reaction is facilitated by the long-chain fatty-acid CoA ligase 1 protein, which adds a CoA moiety to appropriate acyl groups. Many acyl-CoA groups will then further react with other zwitterionic compounds such as carnitine (to form acylcarnitines) and amino acids (to form acyl amides). The carnitine needed to form acylcarnitines inside the cell is transported into the cell by the organic cation/carnitine transporter 2. In forming an acylcarnitine derivative, 4-methylhexanoyl-CoA reacts with L-carnitine to form 4-methylhexanoylcarnitine. This reaction is catalyzed by carnitine O-palmitoyltransferase. This enzyme resides in the mitochondrial outer membrane. While this reaction takes place, the 4-methylhexanoylcarnitine is moved into the mitochondrial intermembrane space. Following the reaction, the newly synthesized acylcarnitine is transported into the mitochondrial matrix by a mitochondrial carnitine/acylcarnitine carrier protein found in the mitochondrial inner membrane. Once in the matrix, 4-methylhexanoylcarnitine can react with the carnitine O-palmitoyltransferase 2 enzyme found in the mitochondrial inner membrane to once again form 4-methylhexanoyl-CoA and L-carnitine. 4-Methylhexanoyl-CoA then enters into the mitochondrial beta-oxidation pathway to form aceytl-CoA. Acetyl-CoA can go on to enter the TCA cycle, or it can react with L-carnitine to form L-acetylcarnitine in a reaction catalyzed by Carnitine O-acetyltransferase. This reaction can occur in both directions, and L-acetylcarnitine and CoA can react to form acetyl-CoA and L-carnitine in certain circumstances. Finally, acetyl-CoA in the cytosol can be catalyzed by acetyl-CoA carboxylase 1 to form malonyl-CoA, which inhibits the action of carnitine O-palmitoyltransferase 1, thereby preventing 4-methylhexanoylcarnitine from forming and thereby preventing it from being transported into the mitochondria.

Reactions among these elements
1. Malonyl-CoA => Acetyl-CoA + Carbon dioxide; catalysed by Malonyl-CoA decarboxylase, mitochondrial (MLYCD)
2. Acetyl-CoA + L-Carnitine <=> L-Acetylcarnitine + Coenzyme A; catalysed by Carnitine O-acetyltransferase (CRAT)
3. L-Acetylcarnitine + L-Carnitine => Acetyl-CoA + Coenzyme A; catalysed by Carnitine O-acetyltransferase (CRAT)
4. Acetyl-CoA => Malonyl-CoA; catalysed by Acetyl-CoA carboxylase 1 (ACACA)

Proteins
Carnitine O-palmitoyltransferase 1, liver isoform (CPT1A, P50416); Long-chain fatty acid transport protein 1 (SLC27A1, Q6PCB7); Mitochondrial carnitine/acylcarnitine carrier protein (SLC25A20, O43772); Long-chain-fatty-acid--CoA ligase 1 (ACSL1, P33121); Acetyl-CoA carboxylase 1 (ACACA, Q13085); Malonyl-CoA decarboxylase, mitochondrial (MLYCD, O95822); Carnitine O-palmitoyltransferase 2, mitochondrial (CPT2, P23786); Carnitine O-acetyltransferase (CRAT, P43155); Transporter

Genes in the diagram
SLC22A5

Compounds and other labels in the diagram
Acetyl-CoA; Adenosine monophosphate; Adenosine triphosphate; Biotin; Carbon dioxide; Coenzyme A; Fatty Acids; L-Acetylcarnitine; L-Carnitine; Magnesium; Malonyl-CoA; Manganese; Pyrophosphate

References
PMID 1607358, PMID 8584017, PMID 14702039, PMID 12189492, PMID 7892212

Pathway: Acylcarnitine 4-Methylhexanoylcarnitine (SMP0123830, PW125286)